Fatty acid synthesis in Fuerstia marisgermanicae NH11
Subsystem of EMBL GEMs Fuerstia marisgermanicae NH11, a genome-scale metabolic model of Fuerstia marisgermanicae NH11. It holds 3 reactions and 2 genes.
The model file names no subsystems; reactions are grouped by the subsystem or pathway that their identifiers have in BiGG, VMH, KEGG or MetaCyc, so a group may be only a fragment of its pathway.

1. B-ketoacyl synthetase (octadecanoate) (KAS13), EC 2.3.1.41
   Acetyl-CoA + 23 H+ + 8 Malonyl-CoA + 16 NADPH => 8 CO2 + 9 CoA + 7 H2O + 16 NADP+ + Octadecanoate (n-C18:0)  (cytosol)
   Genes: WP_077025301.1 and WP_077028050.1

2. B-ketoacyl synthetase (n-C18:1) (KAS17)
   Acetyl-CoA + 22 H+ + 8 Malonyl-CoA + 15 NADPH => 8 CO2 + 9 CoA + 7 H2O + 15 NADP+ + Octadecenoate (n-C18:1)  (cytosol)
   Genes: WP_077025301.1 and WP_077028050.1

3. B-ketoacyl synthetase (n-C16:1) (KAS7)
   Acetyl-CoA + 19 H+ + 7 Malonyl-CoA + 13 NADPH => 7 CO2 + 8 CoA + 6 H2O + Hexadecenoate (n-C16:1) + 13 NADP+  (cytosol)
   Genes: WP_077025301.1 and WP_077028050.1

Genes: WP_077025301.1, WP_077028050.1